Organism: Handroanthus impetiginosus. Proteins placed by automatic annotation (unreviewed entries).

Sub-pathway: spermidine from putrescine
Step 1 of 1: spermidine synthase (EC 2.5.1.16). Genes: CDL12_29967 (A0A2G9FXA5), CDL12_10483 (A0A2G9HH30)
  S-adenosyl 3-(methylsulfanyl)propylamine + putrescine = S-methyl-5'-thioadenosine + spermidine + H(+) [RHEA:12721]

Pathway: spermidine biosynthesis (amine and polyamine biosynthesis) in Handroanthus impetiginosus.
